L-tryptophan biosynthesis in Spirosoma terrae

Class: Amino-acid biosynthesis. Proteins placed by automatic annotation (unreviewed entries).

Sub-pathway: L-tryptophan from chorismate
Step 3 of 5: phosphoribosylanthranilate isomerase (EC 5.3.1.24). Genes: trpF (GK108_00235, A0A6L9KZ31), GK108_14830 (A0A6L9LBH6), trpF (GK108_23190, A0A6L9LLU6)
  N-(5-phospho-beta-D-ribosyl)anthranilate = 1-(2-carboxyphenylamino)-1-deoxy-D-ribulose 5-phosphate [RHEA:21540]
Step 4 of 5: indole-3-glycerol-phosphate synthase (EC 4.1.1.48). Genes: trpC (GK108_00240, A0A6L9L2D9)
  1-(2-carboxyphenylamino)-1-deoxy-D-ribulose 5-phosphate + H(+) = (1S,2R)-1-C-(indol-3-yl)glycerol 3-phosphate + CO2 + H2O [RHEA:23476]
Step 5 of 5: tryptophan synthase (EC 4.2.1.20). Genes: trpA (GK108_00225, A0A6L9L4X8), trpB (GK108_00230, A0A6L9L8J1)
  (1S,2R)-1-C-(indol-3-yl)glycerol 3-phosphate + L-serine = D-glyceraldehyde 3-phosphate + L-tryptophan + H2O [RHEA:10532]
